Protein lipoylation via exogenous pathway in Oscillibacter hominis

Class: Protein modification. Proteins placed by automatic annotation (unreviewed entries).

Sub-pathway: protein N(6)-(lipoyl)lysine from lipoate
Step 1 of 2: lipoate--protein ligase (EC 6.3.1.20). Genes: H8790_00980 (A0A7G9B528)
  L-lysyl-[lipoyl-carrier protein] + (R)-lipoate + ATP = N(6)-[(R)-lipoyl]-L-lysyl-[lipoyl-carrier protein] + AMP + diphosphate + H(+) [RHEA:49288]
